Pathway: mRNA surveillance pathway - Epinephelus lanceolatus (giant grouper)
KEGG pathway ely03015
Organism: Epinephelus lanceolatus (giant grouper) (Eukaryotes > Animals > Fishes > other Teleostei)
Genes are placed on KEGG's reference pathway by orthology. The organism may not use every step.
Class: Genetic Information Processing > Translation

The mRNA surveillance pathway is a quality control mechanism that detects and degrades abnormal mRNAs. These pathways include nonsense-mediated mRNA decay (NMD), nonstop mRNA decay (NSD), and no-go decay (NGD). NMD is a mechanism that eliminates mRNAs containing premature translation-termination codons (PTCs). In vertebrates, PTCs trigger efficient NMD when located upstream of an exon junction complex (EJC). Upf3, together with Upf1 and Upf2, may signal the presence of the PTC to the 5'end of the transcript, resulting in decapping and rapid exonucleolytic digestion of the mRNA. In the NSD pathway, which targets mRNAs lacking termination codons, the ribosome is believed to translate through the 3' untranslated region and stall at the end of the poly(A) tail. NSD involves an eRF3-like protein, Ski7p, which is hypothesized to bind the empty A site of the ribosome and recruit the exosome to degrade the mRNA from the 3' end. NGD targets mRNAs with stalls in translation elongation for endonucleolytic cleavage in a process involving the Dom34 and Hbs1 proteins.

## Interactions and regulation (reference wiring, genes placed by orthology)
  Key: -> activation, -| inhibition, => induced expression, =| repressed expression, --- binding, -+- dissociation, ..> indirect effect, -/- lost interaction, ... state change.
  ncbp1 --- ncbp2; 117253517 [UPF1]/117272119 [UPF1]
  nudt21 --- cpsf6/117258254 [CPSF6_7]
  clp1 --- pcf11
  the complex of fip1l1a/fip1l1b + 117267231 [CPSF3]/117270805 [CPSF3] + cpsf2 + cpsf1 + cpsf4 --- the complex of wdr33 + wdr82/144458251 [WDR82] + ppp1cab group (ppp1cab, ppp1cc, ppp1caa, 117246188 [PPP1C], 117267401 [PPP1C], 117270724 [PPP1C]) + ssu72
  nxf1a --- nxt2
  sympk --- the complex of cstf1 + cstf2 + cstf3
  117267257 [MSI] --- pabpc1l group (pabpc1l, pabpc4, 117264162 [PABPC], 117265997 [PABPC])
  etf1a --- the complex of 117253517 [UPF1]/117272119 [UPF1] + upf2 + upf3a/upf3b
  the complex of 117253517 [UPF1]/117272119 [UPF1] + upf2 + upf3a/upf3b --- gspt1/gspt1l
  gspt1/gspt1l --- pabpc1l group
  smg1 --- ppp2cab group (ppp2cab, ppp2r1bb, ppp2r2d, ppp2r2aa, ppp2r2ca, ppp2r2ba, ppp2r2ab, ppp2r3a, ppp2r3b, ppp2r3c, ppp2r5b, ppp2r5d, ppp2r5eb, ppp2r5ca, ppp2r5a, ppp2r5cb, 117252712 [PPP2C], 117260490 [PPP2C], 117261118 [PPP2R2]); smg7
  smg1 -> 117253517 [UPF1]/117272119 [UPF1] (phosphorylation, binding/association)
  smg7 --- smg5; 117253517 [UPF1]/117272119 [UPF1]
  smg5 --- 117253517 [UPF1]/117272119 [UPF1]
  ppp2cab group --- smg5; smg6
  smg6 --- 117253517 [UPF1]/117272119 [UPF1]
  hbs1l --- pelo

## Genes
  rnmt (117263077): mRNA (guanine-N7-)-methyltransferase [K00565; EC 2.1.1.56]
  etf1a (117261203): peptide chain release factor subunit 1 [K03265]
  gspt1 (117247183): peptide chain release factor subunit 3 [K03267]
  gspt1l (117268657): peptide chain release factor subunit 3 [K03267]
  ppp2r1bb (117259927): serine/threonine-protein phosphatase 2A 65 kDa regulatory subunit A beta isoform [K03456]
  ppp2r2d (117248308): serine/threonine-protein phosphatase 2A 55 kDa regulatory subunit B delta isoform [K04354]
  ppp2r2aa (117252664): serine/threonine-protein phosphatase 2A 55 kDa regulatory subunit B alpha isoform [K04354]
  ppp2r2ca (117255543): protein phosphatase 2, regulatory subunit B, gamma a [K04354]
  ppp2r2ba (117261035): serine/threonine-protein phosphatase 2A 55 kDa regulatory subunit B beta isoform isoform X1 [K04354]
  117261118: serine/threonine-protein phosphatase 2A 55 kDa regulatory subunit B beta isoform isoform X1 [K04354]
  ppp2r2ab (117269535): serine/threonine-protein phosphatase 2A 55 kDa regulatory subunit B alpha isoform [K04354]
  117252712: serine/threonine-protein phosphatase 2A catalytic subunit beta isoform [K04382; EC 3.1.3.16]
  117260490: serine/threonine-protein phosphatase 2A catalytic subunit alpha isoform-like [K04382; EC 3.1.3.16]
  ppp2cab (117271769): serine/threonine-protein phosphatase 2A catalytic subunit alpha isoform [K04382; EC 3.1.3.16]
  sympk (117251618): symplekin [K06100]
  117246188: serine/threonine-protein phosphatase PP1-beta catalytic subunit [K06269; EC 3.1.3.16]
  ppp1cab (117247036): protein phosphatase 1, catalytic subunit, alpha isozyme b [K06269; EC 3.1.3.16]
  ppp1cc (117253113): serine/threonine-protein phosphatase PP1-gamma catalytic subunit A [K06269; EC 3.1.3.16]
  117267401: serine/threonine-protein phosphatase PP1-beta catalytic subunit-like [K06269; EC 3.1.3.16]
  ppp1caa (117268590): protein phosphatase 1, catalytic subunit, alpha isozyme a [K06269; EC 3.1.3.16]
  117270724: serine/threonine-protein phosphatase PP1-beta catalytic subunit-like [K06269; EC 3.1.3.16]
  pelo (117247035): protein pelota [K06965]
  smg1 (117269039): serine/threonine-protein kinase SMG1 isoform X1 [K08873; EC 2.7.11.1]
  smg6 (117267729): protein SMG6 [K11124; EC 3.1.-.-]
  smg5 (117266033): protein SMG5 [K11125]
  ppp2r3a (117247955): serine/threonine-protein phosphatase 2A regulatory subunit B'' subunit alpha isoform X1 [K11583]
  ppp2r3b (117251569): serine/threonine-protein phosphatase 2A regulatory subunit B'' subunit beta isoform X1 [K11583]
  ppp2r3c (117266802): serine/threonine-protein phosphatase 2A regulatory subunit B'' subunit gamma [K11583]
  ppp2r5b (117246068): serine/threonine-protein phosphatase 2A 56 kDa regulatory subunit beta isoform [K11584]
  ppp2r5d (117248578): serine/threonine-protein phosphatase 2A 56 kDa regulatory subunit delta isoform [K11584]
  ppp2r5eb (117266982): protein phosphatase 2, regulatory subunit B', epsilon isoform X1 [K11584]
  ppp2r5ca (117267248): serine/threonine-protein phosphatase 2A 56 kDa regulatory subunit gamma isoform isoform X1 [K11584]
  ppp2r5a (117270780): serine/threonine-protein phosphatase 2A 56 kDa regulatory subunit alpha isoform isoform X1 [K11584]
  ppp2r5cb (117271211): protein phosphatase 2, regulatory subunit B', gamma b isoform X1 [K11584]
  acin1b (117246213): apoptotic chromatin condensation inducer in the nucleus [K12875]
  acin1a (117272063): apoptotic chromatin condensation inducer in the nucleus [K12875]
  rbm8a (117265369): RNA-binding protein 8A [K12876]
  magoh (117253969): protein mago nashi [K12877]
  117254830: THO complex subunit 4 [K12881]
  alyref (117268929): THO complex subunit 4 [K12881]
  ncbp1 (117261216): nuclear cap-binding protein subunit 1 [K12882]
  ncbp2 (117253567): nuclear cap-binding protein subunit 2 [K12883]
  eif4a3 (117255994): ATP-dependent RNA helicase [K13025; EC 5.6.2.7]
  taf15 (117259618): RNA-binding protein FUS [K13098]
  fus (117268564): RNA-binding protein FUS [K13098]
  pnn (117267612): pinin [K13114]
  pabpc1l (117258298): polyadenylate-binding protein [K13126]
  117264162: polyadenylate-binding protein [K13126]
  117265997: polyadenylate-binding protein [K13126]
  pabpc4 (117267395): polyadenylate-binding protein [K13126]
  srrm1 (117267021): serine/arginine repetitive matrix protein 1 [K13171]
  rngtt (117270900): mRNA-capping enzyme [K13917; EC 2.7.7.50, 3.6.1.74]
  nxf1a (117253141): nuclear RNA export factor [K14284]
  nxt2 (117260871): NTF2-related export protein 1/2 [K14285]
  pym1 (117257680): partner of Y14 and mago [K14294]
  casc3 (117268401): protein CASC3 [K14323]
  sap18 (117249796): histone deacetylase complex subunit SAP18 [K14324]
  117247355: RNA-binding protein with serine-rich domain 1 [K14325]
  rnps1 (117268055): RNA-binding protein with serine-rich domain 1 [K14325]
  117253517: regulator of nonsense transcripts 1 isoform X1 [K14326; EC 5.6.2.5, 5.6.2.3]
  117272119: regulator of nonsense transcripts 1-like [K14326; EC 5.6.2.5, 5.6.2.3]
  upf2 (117249314): regulator of nonsense transcripts 2 [K14327]
  upf3a (117251673): regulator of nonsense transcripts 3 [K14328]
  upf3b (117260908): regulator of nonsense transcripts 3 [K14328]
  papolg (117248599): poly(A) polymerase [K14376; EC 2.7.7.19]
  117272158: poly(A) polymerase [K14376; EC 2.7.7.19]
  pabpn1l (117256771): polyadenylate-binding protein 2 [K14396]
  pabpn1 (117264619): polyadenylate-binding protein 2 [K14396]
  nudt21 (117270703): cleavage and polyadenylation specificity factor subunit 5 [K14397]
  cpsf6 (117249040): cleavage and polyadenylation specificity factor subunit 6/7 [K14398]
  117258254: cleavage and polyadenylation specificity factor subunit 6/7 [K14398]
  clp1 (117260451): polyribonucleotide 5'-hydroxyl-kinase [K14399; EC 2.7.1.78]
  pcf11 (117270979): pre-mRNA cleavage complex 2 protein Pcf11 isoform X1 [K14400]
  cpsf1 (117263839): cleavage and polyadenylation specificity factor subunit 1 [K14401]
  cpsf2 (117270301): cleavage and polyadenylation specificity factor subunit 2 [K14402]
  117267231: cleavage and polyadenylation specificity factor subunit 3 [K14403; EC 3.1.27.-]
  117270805: cleavage and polyadenylation specificity factor subunit 3-like [K14403; EC 3.1.27.-]
  cpsf4 (117267925): cleavage and polyadenylation specificity factor subunit 4 [K14404]
  fip1l1a (117254072): LOW QUALITY PROTEIN: pre-mRNA 3'-end-processing factor FIP1 [K14405]
  fip1l1b (117255625): pre-mRNA 3'-end-processing factor FIP1 [K14405]
  cstf1 (117257220): cleavage stimulation factor subunit 1 [K14406]
  cstf2 (117260913): cleavage stimulation factor subunit 2 [K14407]
  cstf3 (117257255): cleavage stimulation factor subunit 3 [K14408]
  smg7 (117271859): protein SMG7 [K14409]
  117267257: RNA-binding protein Musashi homolog 2 isoform X1 [K14411]
  hbs1l (117270739): elongation factor 1 alpha-like protein [K14416]
  wdr82 (117257077): COMPASS component SWD2 [K14962]
  144458251: COMPASS component SWD2 [K14962]
  wdr33 (117271734): polyadenylation factor subunit 2 [K15542]
  ssu72 (117257442): RNA polymerase II subunit A C-terminal domain phosphatase SSU72 [K15544; EC 3.1.3.16]
  117256831: ATP-dependent RNA helicase DDX19/DBP5 [K18655; EC 5.6.2.7]
  ddx19a (117257916): ATP-dependent RNA helicase DDX19/DBP5 [K18655; EC 5.6.2.7]
  gle1 (117251979): nucleoporin GLE1 [K18723]
  tardbpb (117256822): TAR DNA-binding protein 43 [K23600]
  tardbpa (117258477): TAR DNA-binding protein 43 [K23600]
